Pathway: Sesquiterpenoid and triterpenoid biosynthesis - Planococcus donghaensis
KEGG pathway pdg00909
Organism: Planococcus donghaensis (Prokaryotes > Bacteria > Bacilli > Planococcus)
Genes are placed on KEGG's reference pathway by orthology. The organism may not use every step.
Class: Metabolism > Metabolism of terpenoids and polyketides

Sesquiterpenoids (C15 terpenoids) are a group of terpenoids consisting of three isoprene units. They are derive from farnesyl diphosphate (FPP) and can be cyclized to produce various skeletal structures. Sesquiterpenoid biosynthesis begins with the loss of diphosphate from FPP under the action of sesquiterpene synthesis enzymes, generating an allylic cation that is highly susceptible to intramolecular attacks. Cyclization of the farnesyl cation may take place onto either of the remaining double bonds with the result that 6-, 10-, or 11-membered rings may be formed. Many sesquiterpenoids have been isolated from plants, fungi, marine organisms, and Streptomyces species. This map shows a few examples of acyclic and cyclic sesquiterpenoids.

## Reactions
trans,trans-Farnesyl diphosphate => Presqualene diphosphate. 2 trans,trans-Farnesyl diphosphate <=> Diphosphate + Presqualene diphosphate (R00702, EC 2.5.1.21). Catalysed by farnesyl-diphosphate farnesyltransferase: BCM40_13670.
Presqualene diphosphate => Squalene. Presqualene diphosphate + NADPH + H+ <=> Diphosphate + Squalene + NADP+ (R02872, EC 2.5.1.21). Catalysed by farnesyl-diphosphate farnesyltransferase: BCM40_13670.
